Gluconeogenesis in Reinekea forsetii

Class: Carbohydrate biosynthesis. Proteins placed by automatic annotation (unreviewed entries).

Member: glucose-6-phosphate isomerase (EC 5.3.1.9). Genes: pgi (REIFOR_02606, A0A2K8KSL9)
  alpha-D-glucose 6-phosphate = beta-D-fructose 6-phosphate [RHEA:11816]
Member: triose-phosphate isomerase (EC 5.3.1.1). Genes: tpiA (REIFOR_00476, A0A2K8KL26)
  D-glyceraldehyde 3-phosphate = dihydroxyacetone phosphate [RHEA:18585]
Member: phosphoenolpyruvate carboxykinase (ATP) (EC 4.1.1.49). Genes: pckA (REIFOR_00524, A0A2K8KQX0)
  oxaloacetate + ATP = phosphoenolpyruvate + ADP + CO2 [RHEA:18617]
